# Lipid metabolism > phytosterol biosynthesis > plant sterol pathway > sterol C-22 desaturase

Organism: Ananas comosus
Source: MapMan bin assignment (PLAZA 5.0)

Genes assigned to this bin (1):
- Aco010658

Identifier: 5.5.1.9
Parent bin: Lipid metabolism > phytosterol biosynthesis > plant sterol pathway
